Nitrate reduction (denitrification) in Shinella kummerowiae

Class: Nitrogen metabolism. Proteins placed by automatic annotation (unreviewed entries).

Sub-pathway: dinitrogen from nitrate
Step 2 of 4: nitrite reductase (NO-forming) (EC 1.7.2.1). Genes: nirK (GR138_25260, A0A6N8SJ61)
  nitric oxide + Fe(III)-[cytochrome c] + H2O = Fe(II)-[cytochrome c] + nitrite + 2 H(+) [RHEA:15233]
